One subsystem of SRR22360817_bin.21 (ParkinsonLab/Chicken_microbiome), a genome-scale metabolic model of Candidatus Gallimonas intestinavium: 4 reactions and 3 genes.

- L-Serine → NH3 + Pyruvate in the cytosol. L-serine ammonia-lyase (EC 4.3.1.19, 4.2.1.16), encoded by k141_35656_518_1699.
- Phosphate + Propionyl-CoA ⇌ CoA + Propionyl phosphate in the cytosol. propanoyl-CoA:phosphate propanoyltransferase (EC 2.3.1.222), encoded by k141_191451_2632_1646.
- L-Threonine → NH3 + 2-Oxobutyrate in the cytosol. L-threonine ammonia-lyase (2-oxobutanoate-forming) (EC 4.3.1.19, 4.2.1.16), encoded by k141_35656_518_1699.
- H+ + ATP + Isobutyrate ⇌ ADP + 2-Methylpropionyl phosphate in the cytosol. ATP:branched-chain-fatty-acid 1-phosphotransferase (EC 2.7.2.7, 2.7.2.1, 2.7.2.15, 2.7.2.14), encoded by k141_191451_1608_409.

Subsystem: L-threonine degradation I